A KEGG organism pathway
Organism: Nostoc cf. commune (Prokaryotes > Bacteria > Cyanobacteriota > Nostoc)
Genes are placed on KEGG's reference pathway by orthology. The organism may not use every step.
Only part of this genome's gene assignments is listed here.

Reaction sequence 1 (genes listed for only part of it):
1. D-Ribulose 1,5-bisphosphate => 2-Phosphoglycolate + 3-Phospho-D-glycerate. D-Ribulose 1,5-bisphosphate + Oxygen <=> 3-Phospho-D-glycerate + 2-Phosphoglycolate (R03140, EC 4.1.1.39). Catalysed by ribulose-bisphosphate carboxylase large chain: cbbL (ANSO36C_16270); ribulose-bisphosphate carboxylase small chain: rbcS (ANSO36C_16250).
2. 2-Phosphoglycolate => Glycolate. 2-Phosphoglycolate + H2O <=> Glycolate + Orthophosphate (R01334, EC 3.1.3.18). Catalysed by phosphoglycolate phosphatase: ANSO36C_25200.
3. Glycolate + Oxygen <=> Glyoxylate + Hydrogen peroxide (R00475, EC 1.1.3.15). Catalysed by glycolate dehydrogenase FAD-linked subunit: glcD (ANSO36C_45410); glycolate dehydrogenase FAD-binding subunit: glcE (ANSO36C_49060); glycolate dehydrogenase iron-sulfur subunit: glcF (ANSO36C_49070).
4. Hydrogen peroxide => Oxygen. 2 Hydrogen peroxide <=> Oxygen + 2 H2O (R00009, EC 1.11.1.6). Catalysed by catalase: ANSO36C_38550.
5. From the product of step 3: Glyoxylate + L-Glutamate => 2-Oxoglutarate + Glycine. Glycine + 2-Oxoglutarate <=> Glyoxylate + L-Glutamate (R00372, EC 2.6.1.44). Catalysed by alanine-glyoxylate transaminase / serine-glyoxylate transaminase / serine-pyruvate transaminase: ANSO36C_61010.
* Alternative to step 5: Glyoxylate => Glycine. L-Alanine + Glyoxylate <=> Pyruvate + Glycine (R00369, EC 2.6.1.44). Catalysed by alanine-glyoxylate transaminase / serine-glyoxylate transaminase / serine-pyruvate transaminase: ANSO36C_61010.
6. Glycine => L-Serine. 5,10-Methylenetetrahydrofolate + Glycine + H2O <=> Tetrahydrofolate + L-Serine (R00945, EC 2.1.2.1). Catalysed by glycine hydroxymethyltransferase: glyA (ANSO36C_41570).
7. L-Serine + Glyoxylate <=> Hydroxypyruvate + Glycine (R00588, EC 2.6.1.45). Catalysed by alanine-glyoxylate transaminase / serine-glyoxylate transaminase / serine-pyruvate transaminase: ANSO36C_61010.
8. Hydroxypyruvate => D-Glycerate. Reaction R01388 or R01392.
9. D-Glycerate => 3-Phospho-D-glycerate. ATP + D-Glycerate <=> ADP + 3-Phospho-D-glycerate (R01514, EC 2.7.1.31). Catalysed by D-glycerate 3-kinase: ANSO36C_57920.
10. From the product of step 7: Glycine => Ammonia. Glycine + Tetrahydrofolate + NAD+ <=> 5,10-Methylenetetrahydrofolate + Ammonia + CO2 + NADH + H+ (R01221, EC 1.4.1.27). Catalysed by glycine cleavage system P protein (glycine dehydrogenase): gcvP (ANSO36C_58940); glycine cleavage system T protein (aminomethyltransferase): gcvT (ANSO36C_58960); glycine cleavage system H protein: gcvH (ANSO36C_58950).

Further reactions:
* Acetyl-CoA + Oxaloacetate <=> Citrate. Citrate + CoA <=> Acetyl-CoA + H2O + Oxaloacetate (R00351, EC 2.3.3.5). Catalysed by 2-methylcitrate synthase: ANSO36C_47930.
* (S)-Malate <=> Oxaloacetate. (S)-Malate + NAD+ <=> Oxaloacetate + NADH + H+ (R00342, EC 1.1.1.37). Catalysed by malate dehydrogenase: mdh (ANSO36C_22540).
* Glycolate => Glyoxylate. Glycolate + Acceptor <=> Glyoxylate + Reduced acceptor (R00476, EC 1.1.99.14). Catalysed by glycolate dehydrogenase FAD-linked subunit: glcD; glycolate dehydrogenase FAD-binding subunit: glcE; glycolate dehydrogenase iron-sulfur subunit: glcF.
* L-Glutamate => L-Glutamine. ATP + L-Glutamate + Ammonia <=> ADP + Orthophosphate + L-Glutamine (R00253, EC 6.3.1.2). Catalysed by glutamine synthetase: glnA (ANSO36C_19620).
* Acetate => Acetyl-CoA. ATP + Acetate + CoA <=> AMP + Diphosphate + Acetyl-CoA (R00235, EC 6.2.1.1). Catalysed by acetyl-CoA synthetase: acsA (ANSO36C_18240).
* 4-Hydroxy-2-oxoglutarate <=> Pyruvate + Glyoxylate (R00470, EC 4.1.3.42). Catalysed by 2-dehydro-3-deoxyphosphogluconate aldolase / (4S)-4-hydroxy-2-oxoglutarate aldolase: ANSO36C_01670.

The pathway described above: Glyoxylate and dicarboxylate metabolism - Nostoc cf. commune
KEGG pathway ncf00630
Class: Metabolism > Carbohydrate metabolism
